Organism: Cucumis sativus
Source: MapMan bin assignment (MapMan store resource 536)

Genes assigned to this bin (1):
- csav3_3g048380

MapMan bin: Lipid metabolism > phytosterol metabolism > phytosterol C4-demethylation complex > scaffold protein component ERG28
Identifier: 5.5.2.5
Parent bin: Lipid metabolism > phytosterol metabolism > phytosterol C4-demethylation complex
